EXOC3L1: predicted functional interactions
Reactome functional interaction network. Organism: Homo sapiens.

- EXOC3L1 has a predicted functional interaction (classifier score) with EXOC1 (0.97), EXOC2 (0.92), EXOC3L2 (0.92), EXOC4 (0.97), EXOC5 (0.89), EXOC7 (0.89).